Organism: Paramicrosporidium saccamoebae. Proteins placed by automatic annotation (unreviewed entries).

Sub-pathway: UDP-alpha-D-glucuronate from UDP-alpha-D-glucose
Step 1 of 1: UDP-glucose 6-dehydrogenase (EC 1.1.1.22). Genes: PSACC_02158 (A0A2H9TJT7)
  UDP-alpha-D-glucose + 2 NAD(+) + H2O = UDP-alpha-D-glucuronate + 2 NADH + 3 H(+) [RHEA:23596]

Pathway: UDP-alpha-D-glucuronate biosynthesis (nucleotide-sugar biosynthesis) in Paramicrosporidium saccamoebae.
